Spermidine biosynthesis in Streptomyces fungicidicus

Class: Amine and polyamine biosynthesis. Proteins placed by automatic annotation (unreviewed entries).

Sub-pathway: spermidine from putrescine
Step 1 of 1: spermidine synthase (EC 2.5.1.16). Genes: speE (CNQ36_18605, A0A494UUJ7)
  S-adenosyl 3-(methylsulfanyl)propylamine + putrescine = S-methyl-5'-thioadenosine + spermidine + H(+) [RHEA:12721]
